MapMan bin: Protein homeostasis > ubiquitin-proteasome system > ubiquitin-fold protein conjugation > Cullin-based ubiquitylation complexes > CUL3-BTB E3 ubiquitin ligase complexes > BTB/POZ substrate adaptor activities > substrate adaptor (AHT)
Species: Punica granatum
Database: MapMan bin assignment (PLAZA 5.0)
Identifier: 19.2.2.8.2.2.7
Parent bin: Protein homeostasis > ubiquitin-proteasome system > ubiquitin-fold protein conjugation > Cullin-based ubiquitylation complexes > CUL3-BTB E3 ubiquitin ligase complexes > BTB/POZ substrate adaptor activities

Genes assigned to this bin (5):
PGR042G1779, PGR042G2128, PGR044G0271, PGR044G2261, PGR083G2282
